# Gal3st4
Organism: Mus musculus (translated from human by orthology)
Identifier: E0CXV6

Regulation collected from pathway and interaction resources:
1. Binding partners, no direction known: Xrcc6 [HPRD, SPIKE; PMID 16169070]